Coenzyme F420 biosynthesis in Haloferax marinum

Class: Cofactor biosynthesis. Proteins placed by automatic annotation (unreviewed entries).

Member: coenzyme F420-0:L-glutamate ligase (EC 6.3.2.31); coenzyme F420-1:gamma-L-glutamate ligase (EC 6.3.2.34). Genes: cofE (GJR99_11095, A0A6A8G7Q5)
  oxidized coenzyme F420-0 + GTP + L-glutamate = oxidized coenzyme F420-1 + GDP + phosphate + H(+) [RHEA:30555]
  oxidized coenzyme F420-1 + GTP + L-glutamate = oxidized coenzyme F420-2 + GDP + phosphate + H(+) [RHEA:30523]
Member: 2-phospho-L-lactate guanylyltransferase (EC 2.7.7.68). Genes: cofC (GJR99_12315, A0A6A8GAR0)
  (2S)-2-phospholactate + GTP + H(+) = (2S)-lactyl-2-diphospho-5'-guanosine + diphosphate [RHEA:63424]
Member: 2-phospho-L-lactate transferase (EC 2.7.8.28). Genes: cofD (GJR99_13565, A0A6A8GA57)
  (2S)-lactyl-2-diphospho-5'-guanosine + 7,8-didemethyl-8-hydroxy-5-deazariboflavin = oxidized coenzyme F420-0 + GMP + H(+) [RHEA:63444]
